Taurine and hypotaurine metabolism - Salipaludibacillus sp. LMS25
KEGG pathway slms00430
Organism: Salipaludibacillus sp. LMS25 (Prokaryotes > Bacteria > Bacilli > Salipaludibacillus)
The steps and any description are KEGG's general ones. This genome's genes are matched to them by orthology.
Class: Metabolism > Metabolism of other amino acids

Phosphate acetyltransferase-acetate kinase pathway, acetyl-CoA => acetate (module M00579, complete in this genome)
Step 1: Acetyl-CoA <=> Acetyl phosphate. Acetyl-CoA + Orthophosphate <=> CoA + Acetyl phosphate (R00230, EC 2.3.1.8). Catalysed by phosphate acetyltransferase: pta (MM221_07195).
Step 2: Acetyl phosphate <=> Acetate. ATP + Acetate <=> ADP + Acetyl phosphate (R00315, EC 2.7.2.1). Catalysed by acetate kinase: MM221_03155.

Further reactions
Taurine => 5-L-Glutamyl-taurine. (5-L-Glutamyl)-peptide + Taurine <=> Peptide + 5-L-Glutamyl-taurine (R01687, EC 2.3.2.2). Catalysed by gamma-glutamyltranspeptidase / glutathione hydrolase: MM221_15875.
L-Alanine <=> Pyruvate. L-Alanine + NAD+ + H2O <=> Pyruvate + Ammonia + NADH + H+ (R00396, EC 1.4.1.1). Catalysed by alanine dehydrogenase: ald (MM221_02255).

Compounds on the reference map, across all species
Pyruvate; Acetyl-CoA; L-Glutamate; 2-Oxoglutarate; Acetate; L-Alanine; Acetaldehyde; Sulfite; L-Cysteine; Acetyl phosphate; Taurine; L-Cysteate; Hypotaurine; Sulfoacetaldehyde; 3-Sulfino-L-alanine; Cysteamine; Taurocyamine; N-Phosphotaurocyamine; Taurocholate; 2-Hydroxyethanesulfonate; 5-L-Glutamyl-taurine; Aminoacetaldehyde; Sulfoacetate; Sulfoacetyl-CoA

Modules complete in this genome
Phosphate acetyltransferase-acetate kinase pathway, acetyl-CoA => acetate (M00579)

Related pathways
Cysteine and methionine metabolism; Cyanoamino acid metabolism; Glutathione metabolism; Pyruvate metabolism; Sulfur metabolism
